Sulfur metabolism in Bacteroides zoogleoformans
Subsystem of 28119.4 (emmamglass/ProbioticsAndWomensHealth), a genome-scale metabolic model of Bacteroides zoogleoformans. It holds 3 reactions and 2 genes.
The model file names no subsystems; reactions are grouped by the subsystem or pathway that their identifiers have in BiGG, VMH, KEGG or MetaCyc, so a group may be only a fragment of its pathway.
Gene identifiers with a prefix, such as pfm:Pyrfu_0819, appear to be sequence matches in KEGG and can belong to other species.

- 3-phosphoadenylylsulfate + trdrd <=> Adenosine 3-5-bisphosphate + H+ + Sulfite + trdox in the cytosol. Phosphoadenylyl-Sulfate Reductase (Thioredoxin) (EC 1.8.4.8), encoded by pfm:Pyrfu_0819.
- H2O + 3-phosphoadenylylsulfate => Phosphate + APS in the cytosol. 3'-Phospho-5'-Adenylyl Sulfate 3'-Phosphohydrolase (EC 3.1.3.7), encoded by bzg:C4H11_10185.
- H2O + Homocysteine => NH3 + H+ + 2-Oxobutyrate + H2S in the cytosol. L-Homocysteine Hydrogen-Sulfide-Lyase (Deaminating; 2-Oxobutanoate-Forming) (EC 4.4.1.2), no gene assigned.

Genes: pfm:Pyrfu_0819, bzg:C4H11_10185